A KEGG organism pathway
Organism: Puccinia triticina (wheat leaf rust) (Eukaryotes > Fungi > Basidiomycetes > Pucciniomycetes)
Projected from a reference pathway through KEGG orthologs, so not all of it need apply to this organism.

Interactions and regulation (reference wiring, genes placed by orthology):
* Key: -> activation, -| inhibition, => induced expression, =| repressed expression, --- binding, -+- dissociation, ..> indirect effect, -/- lost interaction, ... state change.
* PtA15_10A94 [PXN] -> PtA15_15A172 [ACTB_G1]/PtA15_15A179 [ACTB_G1]
* PtA15_1A808 [AKT] -> PtA15_1A972 [MTOR] (phosphorylation)
* PtA15_3A767 [RAC3] -> PtA15_15A172 [ACTB_G1]/PtA15_15A179 [ACTB_G1] (indirect effect)
* PtA15_7A612 [CDC42] -> PtA15_15A172 [ACTB_G1]/PtA15_15A179 [ACTB_G1] (indirect effect)

Genes:
* PtA15_10A94: uncharacterized protein [K05760]
* PtA15_15A172: actin [K05692]
* PtA15_15A179: actin family protein [K05692]
* PtA15_3A767: uncharacterized protein [K07861]
* PtA15_7A612: uncharacterized protein [K04393]
* PtA15_10A394: uncharacterized protein [K03083; EC 2.7.11.26]
* PtA15_16A244: uncharacterized protein [K03083; EC 2.7.11.26]
* PtA15_16A42: uncharacterized protein [K03083; EC 2.7.11.26]
* PtA15_4A701: uncharacterized protein [K03083; EC 2.7.11.26]
* PtA15_6A277: uncharacterized protein [K03083; EC 2.7.11.26]
* PtA15_1A808: uncharacterized protein [K04456; EC 2.7.11.1]
* PtA15_1A972: uncharacterized protein [K07203; EC 2.7.11.1]

Name of this pathway: Integrin signaling - Puccinia triticina (wheat leaf rust)
KEGG pathway ptrc04518
